A KEGG organism pathway
Organism: Desulfovibrio ferrophilus (Prokaryotes > Bacteria > Thermodesulfobacteriota > Desulfovibrio)
Derived from the reference map by orthology, which does not show that the pathway is active here.

## Reactions
  2,4-Diamino-6-nitrotoluene <=> 2,4-Diamino-6-hydroxylaminotoluene (R08034, EC 1.2.7.4). Catalysed by anaerobic carbon-monoxide dehydrogenase catalytic subunit: DFE_2686.
  2,4-Diamino-6-hydroxylaminotoluene <=> 2,4,6-Triaminotoluene (R08035, EC 1.8.1.22). Catalysed by dissimilatory sulfite reductase alpha subunit: DFE_3070; dissimilatory sulfite reductase beta subunit: DFE_3071.

Name of this pathway: Nitrotoluene degradation - Desulfovibrio ferrophilus
KEGG pathway dfl00633
Class: Metabolism > Xenobiotics biodegradation and metabolism
